Dnah14
Organism: Rattus norvegicus (translated from human by orthology)
Evidence: text mining, prediction, high-throughput screens or automatic expansion of pathway diagrams; not curated as such by hand
Identifier: A0A8I6AN36

Text-mined or predicted regulation:
- Transcription factors without a cited paper, each regulates transcription of Dnah14: A0A8I5ZMQ8, Foxa1, Hnf4a [ENCODE-distal, PAZAR, DoRothEA confidence D]; A6HL66, A6IXY6, A6JDG0, Arnt, B0BMU5, Bmal1, Brf2, Cdx2, Epas1, Gata1, Gtf2b, Maff, Meis1, Meis2, Nme2, Nr1h3, Pax8, Sox11, Znf143 [ReMap, DoRothEA confidence D]; A6IHU9 [PAZAR, ReMap, DoRothEA confidence B]; A6K7B1, Ep300, Hnf4g, Jun, Jund, Max, Rad21, Rxra [ENCODE-distal]; E2f4, Egr1, Fos, Mitf, Prdm14, Tal1, Tfap2c [PAZAR, DoRothEA confidence D]; Onecut1 [HOCOMOCO, JASPAR, ReMap, DoRothEA confidence C]; Setdb1 [ENCODE-proximal, ReMap, DoRothEA confidence D]